Spermidine biosynthesis in Paenibacillus catalpae

Class: Amine and polyamine biosynthesis. Proteins placed by automatic annotation (unreviewed entries).

Sub-pathway: spermidine from putrescine
Step 1 of 1: spermidine synthase (EC 2.5.1.16). Genes: speE (SAMN05216378_4465, A0A1I2E8N1), speE (SAMN05216378_0021, A0A1I2HZ94)
  S-adenosyl 3-(methylsulfanyl)propylamine + putrescine = S-methyl-5'-thioadenosine + spermidine + H(+) [RHEA:12721]
